Organism: Homo sapiens

Components:
1. GP5 (Platelet glycoprotein V, UniProt P40197)
2. SNX19 (Sorting nexin-19, UniProt Q92543)
3. UBIAD1 (UbiA prenyltransferase domain-containing protein 1, UniProt Q9Y5Z9)

hu.MAP: huMAP3_00627.1
Evidence: machine learning method evidence used in automatic assertion (ECO:0008004)

Complex: Predicted complex GP5-SNX19-UBIAD1
Complex Portal accession: CPX-13049